Organism: Citrus clementina
Source: MapMan bin assignment (PLAZA 5.0)

Oxidoreductase (1):
- LOC18036573 (thiol-disulfide oxidoreductase LTO1)

Isomerase (1):
- LOC18042215 (protein disulfide-isomerase LQY1, chloroplastic)

Isomerase (1):
- LOC18034187 (protein disulfide-isomerase SCO2)

MapMan bin: Protein modification > cysteine disulfide formation > chloroplast
Identifier: 18.12.2
Parent bin: Protein modification > cysteine disulfide formation
Child terms with annotated genes: Protein modification > cysteine disulfide formation > chloroplast > thiol-disulfide oxidoreductase (LTO1) (1); Protein modification > cysteine disulfide formation > chloroplast > protein disulfide isomerase (LQY1) (1); Protein modification > cysteine disulfide formation > chloroplast > protein disulfide isomerase (SCO2/CYO1) (1)
